A KEGG organism pathway
Organism: Neobacillus phoenicis (Prokaryotes > Bacteria > Bacilli > Neobacillus)
Projected from a reference pathway through KEGG orthologs, so not all of it need apply to this organism.
Only part of this genome's gene assignments is listed here.

Reactions:
* Enzyme N6-(dihydrolipoyl)lysine => Enzyme N6-(lipoyl)lysine. Enzyme N6-(dihydrolipoyl)lysine + NAD+ <=> Enzyme N6-(lipoyl)lysine + NADH + H+ (R07618, EC 1.8.1.4). Catalysed by dihydrolipoyl dehydrogenase: lpdA (AA0X95_11475), lpdA (AA0X95_21885).
* (R)-Methylmalonyl-CoA <=> Succinyl-CoA (R00833, EC 5.4.99.2). Catalysed by methylmalonyl-CoA mutase: scpA (AA0X95_11500).
* (S)-2-Methylbutanoyl-CoA => 2-Methylbut-2-enoyl-CoA. (S)-2-Methylbutanoyl-CoA + Acceptor <=> 2-Methylbut-2-enoyl-CoA + Reduced acceptor (R03172, EC 1.3.8.1). Catalysed by butyryl-CoA dehydrogenase: AA0X95_02975.
* 2-Methylpropanoyl-CoA => 2-Methylprop-2-enoyl-CoA. 2-Methylpropanoyl-CoA + Acceptor <=> 2-Methylprop-2-enoyl-CoA + Reduced acceptor (R02661, EC 1.3.8.1). Catalysed by butyryl-CoA dehydrogenase: AA0X95_02975.

Name of this pathway: Valine, leucine and isoleucine degradation - Neobacillus phoenicis
KEGG pathway npg00280
Class: Metabolism > Amino acid metabolism
